# Cytoskeleton organisation > actin and tubulin folding > CCT chaperonin folding complex > subunit eta (CCT7)

Organism: Elaeis guineensis
Source: MapMan bin assignment (PLAZA 5.0)

Genes assigned to this bin (1):
- p5.00_sc00118_p0007

Identifier: 20.3.1.7
Parent bin: Cytoskeleton organisation > actin and tubulin folding > CCT chaperonin folding complex
